Peptidoglycan recycling in Octadecabacter temperatus

Class: Cell wall biogenesis. Proteins placed by automatic annotation (unreviewed entries).

Member: anhydro-N-acetylmuramic acid kinase (EC 2.7.1.170). Genes: anmK (OSB_16330, A0A0K0Y5P5)
  1,6-anhydro-N-acetyl-beta-muramate + ATP + H2O = N-acetyl-D-muramate 6-phosphate + ADP + H(+) [RHEA:24952]
